AGORA2 Rhizobium giardinii bv giardinii H152: Nucleotide salvage pathway
Organism: Rhizobium giardinii bv giardinii H152
4 reactions and 4 genes.

reaction | equation | compartment | EC | gene rule | PMID
ADPT: Adenine Phosphoribosyltransferase | Adenine + 5-Phospho-alpha-D-ribose 1-diphosphate → AMP + Diphosphate | cytosol | 2.4.2.7, 2.4.2.8 | A3AY_RS0117370 | -
GUAPRT: Guanine Phosphoribosyltransferase | Guanine + 5-Phospho-alpha-D-ribose 1-diphosphate → GMP + Diphosphate | cytosol | 2.4.2.22, 2.4.2.7, 2.4.2.8 | A3AY_RS0121625 or A3AY_RS0106360 | -
HXPRT: Hypoxanthine Phosphoribosyltransferase (Hypoxanthine) | Hypoxanthine + 5-Phospho-alpha-D-ribose 1-diphosphate → IMP + Diphosphate | cytosol | 2.4.2.8 | A3AY_RS0121625 | -
UPPRT: uracil phosphoribosyltransferase | 5-Phospho-alpha-D-ribose 1-diphosphate + uracil → Diphosphate + UMP | cytosol | 2.4.2.9 | unknown gene and A3AY_RS0100650 | -